RNA biosynthesis > RNA polymerase II-dependent transcription > transcription elongation > PAF1C transcription initiation and elongation complex > component VIP4/LEO1
Vanilla planifolia, MapMan bin assignment (PLAZA 5.0)

Identifier: 15.3.5.1.2
Parent bin: RNA biosynthesis > RNA polymerase II-dependent transcription > transcription elongation > PAF1C transcription initiation and elongation complex

Genes assigned to this bin (1):
- HPP92_018601
